Organism: Rotaria magnacalcarata. Proteins placed by automatic annotation (unreviewed entries).

Other members. Genes: OVN521_LOCUS23499 (A0A819Y1D9)

Pathway: L-ascorbate biosynthesis via UDP-alpha-D-glucuronate pathway (cofactor biosynthesis) in Rotaria magnacalcarata.
